Pathway: Base excision repair - Parasedimentitalea marina
KEGG pathway sedi03410
Organism: Parasedimentitalea marina (Prokaryotes > Bacteria > Alphaproteobacteria > Parasedimentitalea)
Derived from the reference map by orthology, which does not show that the pathway is active here.
Class: Genetic Information Processing > Replication and repair

Base excision repair (BER) is the predominant DNA damage repair pathway for the processing of small base lesions, derived from oxidation and alkylation damages. BER is normally defined as DNA repair initiated by lesion-specific DNA glycosylases and completed by either of the two sub-pathways: short-patch BER where only one nucleotide is replaced and long-patch BER where 2-13 nucleotides are replaced. Each sub-pathway of BER relies on the formation of protein complexes that assemble at the site of the DNA lesion and facilitate repair in a coordinated fashion. This process of complex formation appears to provide an increase in specificity and efficiency to the BER pathway, thereby facilitating the maintenance of genome integrity by preventing the accumulation of highly toxic repair intermediates.

Genes:
- nth (EBB79_18630): endonuclease III [K10773; EC 3.2.2.-, 4.2.99.18]
- EBB79_09860: uracil-DNA glycosylase [K03648; EC 3.2.2.27]
- EBB79_19655: A/G-specific adenine glycosylase [K03575; EC 3.2.2.31]
- EBB79_21555: bifunctional DNA-formamidopyrimidine glycosylase/DNA-(apurinic or apyrimidinic site) lyase [K10563; EC 3.2.2.23, 4.2.99.18]
- EBB79_09965: DNA-3-methyladenine glycosylase 2 family protein [K01247; EC 3.2.2.21]
- EBB79_14105: DNA-3-methyladenine glycosylase I [K01246; EC 3.2.2.20]
- EBB79_01905: uracil-DNA glycosylase [K21929; EC 3.2.2.27]
- xth (EBB79_12585): exodeoxyribonuclease III [K01142; EC 3.1.11.2]
- EBB79_19540: exodeoxyribonuclease III [K01142; EC 3.1.11.2]
- polA (EBB79_00230): DNA polymerase I [K02335; EC 2.7.7.7]
- recJ (EBB79_05690): single-stranded-DNA-specific exonuclease RecJ [K07462; EC 3.1.-.-]
- ligA (EBB79_10920): NAD-dependent DNA ligase LigA [K01972; EC 6.5.1.2]
